Pathway: Ascorbate and aldarate metabolism - Roseovarius mucosus
KEGG pathway rmm00053
Organism: Roseovarius mucosus (Prokaryotes > Bacteria > Alphaproteobacteria > Roseovarius)
Genes are placed on KEGG's reference pathway by orthology. The organism may not use every step.
Only part of this genome's gene assignments is listed here.
Class: Metabolism > Carbohydrate metabolism

UDP-GlcA/GalA biosynthesis, UDP-Glc => UDP-GlcA => UDP-GalA (module M00999, complete in this genome):
Step 1: UDP-glucose => UDP-glucuronate. UDP-glucose + H2O + 2 NAD+ <=> UDP-glucuronate + 2 NADH + 2 H+ (R00286, EC 1.1.1.22). Catalysed by UDPglucose 6-dehydrogenase: rkpK (ROSMUCSMR3_02461).
Step 2: UDP-glucuronate <=> UDP-D-galacturonate (R01385, EC 5.1.3.6). Catalysed by UDP-glucuronate 4-epimerase: wbgU (ROSMUCSMR3_03170).

Further reactions:
D-Glucuronolactone <=> D-Glucarate. D-Glucuronolactone + NAD+ + 2 H2O <=> D-Glucarate + NADH + H+ (R02957, EC 1.2.1.3). Catalysed by aldehyde dehydrogenase (NAD+): gbsA (ROSMUCSMR3_01667), ald (ROSMUCSMR3_02673).
2,5-Dioxopentanoate <=> 2-Oxoglutarate. 2,5-Dioxopentanoate + NADP+ + H2O <=> 2-Oxoglutarate + NADPH + H+ (R00264, EC 1.2.1.3). Catalysed by aldehyde dehydrogenase (NAD+): gbsA, ald.

Modules complete in this genome:
UDP-GlcA/GalA biosynthesis, UDP-Glc => UDP-GlcA => UDP-GalA (M00999)
